Organism: Aureibacillus halotolerans. Proteins placed by automatic annotation (unreviewed entries).

Sub-pathway: D-glyceraldehyde 3-phosphate and glycerone phosphate from D-glucose
Step 2 of 4: glucose-6-phosphate isomerase (EC 5.3.1.9). Genes: pgi (EV213_106116, A0A4R6U1W7)
  alpha-D-glucose 6-phosphate = beta-D-fructose 6-phosphate [RHEA:11816]
Step 3 of 4: 6-phosphofructokinase (EC 2.7.1.11). Genes: pfkA (EV213_10883, A0A4R6U0E9)
  beta-D-fructose 6-phosphate + ATP = beta-D-fructose 1,6-bisphosphate + ADP + H(+) [RHEA:16109]

Sub-pathway: D-glyceraldehyde 3-phosphate from glycerone phosphate
Step 1 of 1: triose-phosphate isomerase (EC 5.3.1.1). Genes: tpiA (EV213_11586, A0A4R6TW97)
  D-glyceraldehyde 3-phosphate = dihydroxyacetone phosphate [RHEA:18585]

Sub-pathway: pyruvate from D-glyceraldehyde 3-phosphate
Step 2 of 5: phosphoglycerate kinase (EC 2.7.2.3). Genes: pgk (EV213_11585, A0A4R6TUF2)
  (2R)-3-phosphoglycerate + ATP = (2R)-3-phospho-glyceroyl phosphate + ADP [RHEA:14801]
Step 3 of 5: phosphoglycerate mutase (2,3-diphosphoglycerate-dependent) (EC 5.4.2.11); phosphoglycerate mutase (2,3-diphosphoglycerate-independent) (EC 5.4.2.12). Genes: gpmI (EV213_11587, A0A4R6TXD2)
  (2R)-2-phosphoglycerate = (2R)-3-phosphoglycerate [RHEA:15901]
Step 4 of 5: phosphopyruvate hydratase (EC 4.2.1.11). Genes: eno (EV213_11588, A0A4R6U1N0)
  (2R)-2-phosphoglycerate = phosphoenolpyruvate + H2O [RHEA:10164]
Step 5 of 5: pyruvate kinase (EC 2.7.1.40). Genes: EV213_10884 (A0A4V3D586)
  pyruvate + ATP = phosphoenolpyruvate + ADP + H(+) [RHEA:18157]

Not placed at a step:
Other members. Genes: EV213_104214 (A0A4R6U627)

Pathway: glycolysis (carbohydrate degradation) in Aureibacillus halotolerans.
